Oxidative phosphorylation in Pseudarthrobacter chlorophenolicus A6

Class: Energy metabolism. Proteins placed by automatic annotation (unreviewed entries).

Member: cytochrome-c oxidase (EC 7.1.1.9). Genes: Achl_1953 (B8H8P9)
  4 Fe(II)-[cytochrome c] + O2 + 8 H(+)(in) = 4 Fe(III)-[cytochrome c] + 2 H2O + 4 H(+)(out) [RHEA:11436]
